Fatty acid biosynthesis in Dokdonia sinensis

Class: Lipid metabolism. Proteins placed by automatic annotation (unreviewed entries).

Member: beta-ketoacyl-[acyl-carrier-protein] synthase III (EC 2.3.1.180). Genes: fabH (EAX61_06235, A0A3M0GEI9), fabH (EAX61_05025, A0A3M0GF59)
  malonyl-[ACP] + acetyl-CoA + H(+) = 3-oxobutanoyl-[ACP] + CO2 + CoA [RHEA:12080]
Member: 3-oxoacyl-[acyl-carrier-protein] reductase (EC 1.1.1.100). Genes: fabG (EAX61_11410, A0A3M0FXY7)
  a (3R)-hydroxyacyl-[ACP] + NADP(+) = a 3-oxoacyl-[ACP] + NADPH + H(+) [RHEA:17397]
Member: beta-ketoacyl-[acyl-carrier-protein] synthase I (EC 2.3.1.41); beta-ketoacyl-[acyl-carrier-protein] synthase II (EC 2.3.1.179). Genes: fabF (EAX61_02380, A0A3M0GKT2)
  a fatty acyl-[ACP] + malonyl-[ACP] + H(+) = a 3-oxoacyl-[ACP] + holo-[ACP] + CO2 [RHEA:22836]
  (9Z)-hexadecenoyl-[ACP] + malonyl-[ACP] + H(+) = 3-oxo-(11Z)-octadecenoyl-[ACP] + holo-[ACP] + CO2 [RHEA:55040]
Other members. Genes: accB (EAX61_05020, A0A3M0GEL6), acpP (EAX61_02385, A0A3M0GNM9)
